abscisic acid biosynthesis

Organism: Arabidopsis thaliana Ler
Source: LerCyc enzyme list, placed on PMN pathways by enzyme name (computationally predicted pathway/genome database)

Steps:
1. violaxanthin => trans-neoxanthin (EC 5.3.99.9; RXN1F-155)
   enzyme: neoxanthin synthase, encoded by GENE-AXX17_AT1G60940
2. trans-neoxanthin => 9'-cis-neoxanthin (EC 5.2.1; RXN-8074)
   no enzyme is linked to this step in the database
3. 9'-cis-neoxanthin + dioxygen => 2-cis,4-trans-xanthoxin + (3S,5R,6R)-3,5-dihydroxy-6,7-didehydro-5,6-dihydro-12'-apo-β-caroten-12'-al (EC 1.13.11.51; RXN-698)
   enzyme: 9-cis-epoxycarotenoid dioxygenase, encoded by GENE-AXX17_AT4G21550, GENE-AXX17_AT1G73030, GENE-AXX17_AT3G15050, GENE-AXX17_AT1G30500, GENE-AXX17_AT4G22640, GENE-AXX17_AT3G26170
4. 2-cis,4-trans-xanthoxin + NAD+ => (+)-cis-abscisic aldehyde + NADH + H+ (EC 1.1.1.288; 1.1.1.288-RXN)
   enzyme: xanthoxin dehydrogenase, encoded by GENE-AXX17_AT3G46050, GENE-AXX17_AT3G36060, GENE-AXX17_AT3G29100, GENE-AXX17_AT1G46620, GENE-AXX17_AT3G29090
5. (+)-cis-abscisic aldehyde + H2O + dioxygen => H+ + 2-cis-abscisate + hydrogen peroxide (EC 1.2.3.14; 1.2.3.14-RXN)
   no enzyme is linked to this step in the database

Genes (12): GENE-AXX17_AT1G60940, GENE-AXX17_AT4G21550, GENE-AXX17_AT1G73030, GENE-AXX17_AT3G15050, GENE-AXX17_AT1G30500, GENE-AXX17_AT4G22640, GENE-AXX17_AT3G26170, GENE-AXX17_AT3G46050, GENE-AXX17_AT3G36060, GENE-AXX17_AT3G29100, GENE-AXX17_AT1G46620, GENE-AXX17_AT3G29090

Identifier: PWY-695
Synonyms: ABA synthesis
Pathway class: Abscisic Acid Biosynthesis
Linked pathways: 2-cis-abscisate -> abscisic acid degradation to phaseic acid -> abscisic acid degradation by glucosylation
Expected taxonomic range: Embryophyta
Evidence in the reference record: experimental
References: PMID 15862093, 12692318

Summary (from the reference record of this pathway):
Abscisic acid was initially thought to induce abscission of leaves. Now, however, abscission is known to be regulated by ethylene. Accumulation of ABA during seed development has been associated with maturation of the seed, development of desiccation tolerance and suppression of vivipary. Rapid increases of ABA has also been linked to water stress-induced closure of stomata. (Buchanan et al, Biochemistry and Molecular Biology of Plants).
